A KEGG organism pathway
Organism: Candidatus Nitrotoga arctica (Prokaryotes > Bacteria > Betaproteobacteria > Nitrotoga)
Projected from a reference pathway through KEGG orthologs, so not all of it need apply to this organism.

Reactions:
D-Ornithine <=> 5-Amino-2-oxopentanoic acid. D-Ornithine + 2-Oxo acid <=> 5-Amino-2-oxopentanoic acid + D-Amino acid (R02459, EC 2.6.1.21). Catalysed by D-alanine transaminase: NTG6680_2331.
D-Arginine <=> 5-Guanidino-2-oxopentanoate. D-Arginine + 2-Oxo acid <=> 5-Guanidino-2-oxopentanoate + D-Amino acid (R02924, EC 2.6.1.21). Catalysed by D-alanine transaminase: NTG6680_2331.
L-Alanine <=> D-Alanine (R00401, EC 5.1.1.1). Catalysed by alanine racemase: dadX (NTG6680_0923).
D-Alanine <=> Pyruvate. D-Alanine + 2-Oxoglutarate <=> Pyruvate + D-Glutamate (R01148, EC 2.6.1.21). Catalysed by D-alanine transaminase: NTG6680_2331.
D-Alanine => D-Alanyl-D-alanine. ATP + 2 D-Alanine <=> ADP + Orthophosphate + D-Alanyl-D-alanine (R01150, EC 6.3.2.4). Catalysed by D-alanine-D-alanine ligase: ddlB (NTG6680_3066).
D-Alanine <=> Pyruvate. D-Amino acid + Pyruvate <=> 2-Oxo acid + D-Alanine (R01344, EC 2.6.1.21). Catalysed by D-alanine transaminase: NTG6680_2331.
D-Glutamate => UDP-N-acetylmuramoyl-L-alanyl-D-glutamate. ATP + UDP-N-acetylmuramoyl-L-alanine + D-Glutamate <=> ADP + Orthophosphate + UDP-N-acetylmuramoyl-L-alanyl-D-glutamate (R02783, EC 6.3.2.9). Catalysed by UDP-N-acetylmuramoylalanine--D-glutamate ligase: murD (NTG6680_3061).
D-Phenylalanine <=> Phenylpyruvate. D-Phenylalanine + 2-Oxoglutarate <=> Phenylpyruvate + D-Glutamate (R01582, EC 2.6.1.21). Catalysed by D-alanine transaminase: NTG6680_2331.
LL-2,6-Diaminoheptanedioate <=> meso-2,6-Diaminoheptanedioate (R02735, EC 5.1.1.7). Catalysed by diaminopimelate epimerase: dapF (NTG6680_3123).
meso-2,6-Diaminoheptanedioate => L-Lysine. meso-2,6-Diaminoheptanedioate <=> L-Lysine + CO2 (R00451, EC 4.1.1.20). Catalysed by diaminopimelate decarboxylase: lysA (NTG6680_0547).
D-Lysine => 6-Amino-2-oxohexanoate. D-Lysine + 2-Oxo acid <=> 6-Amino-2-oxohexanoate + D-Amino acid (R02851, EC 2.6.1.21). Catalysed by D-alanine transaminase: NTG6680_2331.

The pathway described above: D-Amino acid metabolism - Candidatus Nitrotoga arctica
KEGG pathway narc00470
Class: Metabolism > Metabolism of other amino acids
